Pathway: Fatty acid degradation - Companilactobacillus zhachilii
KEGG pathway lzh00071
Organism: Companilactobacillus zhachilii (Prokaryotes > Bacteria > Bacilli > Companilactobacillus)
Genes are placed on KEGG's reference pathway by orthology. The organism may not use every step.
Class: Metabolism > Lipid metabolism

[Reactions]
  Hexanoyl-CoA => trans-Hex-2-enoyl-CoA. Hexanoyl-CoA + FAD <=> trans-Hex-2-enoyl-CoA + FADH2 (R04751, EC 1.3.8.1). Catalysed by butyryl-CoA dehydrogenase: D1B17_01805.
  3-Oxohexanoyl-CoA <=> Butanoyl-CoA + Acetyl-CoA. Acetyl-CoA + Butanoyl-CoA <=> CoA + 3-Oxohexanoyl-CoA (R01177, EC 2.3.1.9). Catalysed by acetyl-CoA C-acetyltransferase: D1B17_09650.
  Butanoyl-CoA => Crotonoyl-CoA. Butanoyl-CoA + FAD <=> FADH2 + Crotonoyl-CoA (R01175, EC 1.3.8.1). Catalysed by butyryl-CoA dehydrogenase: D1B17_01805.
  Acetoacetyl-CoA <=> Acetyl-CoA. 2 Acetyl-CoA <=> CoA + Acetoacetyl-CoA (R00238, EC 2.3.1.9). Catalysed by acetyl-CoA C-acetyltransferase: D1B17_09650.
